(R)-pantothenate biosynthesis in Tetragenococcus muriaticus 3MR10-3

Class: Cofactor biosynthesis. Proteins placed by automatic annotation (unreviewed entries).

Sub-pathway: (R)-pantoate from 3-methyl-2-oxobutanoate
Step 2 of 2: 2-dehydropantoate 2-reductase (EC 1.1.1.169). Genes: TMU3MR103_1389 (A0A091C129)
  (R)-pantoate + NADP(+) = 2-dehydropantoate + NADPH + H(+) [RHEA:16233]
